Pantothenate/CoA biosynthesis in Serpentinimonas raichei A1

Genome GCF_000828895.1 (Betaproteobacteria); 6 of 13 orthologous groups present.

- PanB, Ketopantoate hydroxymethyltransferase (COG0413; EC 2.1.2.11): SRAA_RS04220 (WP_045531162.1, 291 aa)
  (6R)-5,10-methylene-5,6,7,8-tetrahydrofolate + 3-methyl-2-oxobutanoate + H2O = 2-dehydropantoate + (6S)-5,6,7,8-tetrahydrofolate
- PanD, Aspartate 1-decarboxylase (COG0853; EC 4.1.1.11): SRAA_RS05855 (WP_045531435.1, 126 aa)
  L-aspartate + H(+) = beta-alanine + CO2
- PanC, Pantothenate synthetase (pantoate--beta-alanine ligase, AMP-forming) (COG0414; EC 6.3.2.1): SRAA_RS04215 (WP_045531161.1, 299 aa)
  (R)-pantoate + beta-alanine + ATP = (R)-pantothenate + AMP + diphosphate + H(+)
- CoaBC, Phosphopantothenoylcysteine synthetase (COG0452; EC 4.1.1.36;EC 6.3.2.5): SRAA_RS05780 (WP_045533369.1, 405 aa)
  N-[(R)-4-phosphopantothenoyl]-L-cysteine + H(+) = (R)-4'-phosphopantetheine + CO2; (R)-4'-phosphopantothenate + L-cysteine + CTP = N-[(R)-4-phosphopantothenoyl]-L-cysteine + CMP + diphosphate + H(+)
- CoaD, Phosphopantetheine adenylyltransferase (COG0669; EC 2.7.7.3): SRAA_RS05625 (WP_045531399.1, 182 aa)
  (R)-4'-phosphopantetheine + ATP + H(+) = 3'-dephospho-CoA + diphosphate
- CoaE, Dephospho-CoA kinase (COG0237; EC 2.7.1.24): SRAA_RS00600 (WP_045530312.1, 212 aa)
  3'-dephospho-CoA + ATP = ADP + CoA + H(+)
Not found in this genome: PanE (COG1893), GadA (COG0076), aPPS (COG1701), CoaA (COG1072), PanK (COG5146), PoK (COG1829), CAB4 (COG1019)
